# Thiamine metabolism - Ensifer canadensis
KEGG pathway ecaa00730
Organism: Ensifer canadensis (Prokaryotes > Bacteria > Alphaproteobacteria > Ensifer)
Genes are placed on KEGG's reference pathway by orthology. The organism may not use every step.
Class: Metabolism > Metabolism of cofactors and vitamins

## Thiamine salvage pathway, HMP/HET => TMP (module M00899, complete in this genome)
1) 5-(2-Hydroxyethyl)-4-methylthiazole => 4-Methyl-5-(2-phosphooxyethyl)thiazole. ATP + 5-(2-Hydroxyethyl)-4-methylthiazole <=> ADP + 4-Methyl-5-(2-phosphooxyethyl)thiazole (R04448, EC 2.7.1.50). Catalysed by hydroxyethylthiazole kinase: J3R84_23770.
2) New starting compound: 4-Amino-5-hydroxymethyl-2-methylpyrimidine => 4-Amino-2-methyl-5-(phosphooxymethyl)pyrimidine. ATP + 4-Amino-5-hydroxymethyl-2-methylpyrimidine <=> ADP + 4-Amino-2-methyl-5-(phosphooxymethyl)pyrimidine (R03471, EC 2.7.1.49). Catalysed by hydroxymethylpyrimidine/phosphomethylpyrimidine kinase: thiD (J3R84_23780).
3) 4-Amino-2-methyl-5-(phosphooxymethyl)pyrimidine => 4-Amino-5-hydroxymethyl-2-methylpyrimidine diphosphate. ATP + 4-Amino-2-methyl-5-(phosphooxymethyl)pyrimidine <=> ADP + 4-Amino-5-hydroxymethyl-2-methylpyrimidine diphosphate (R04509, EC 2.7.4.7). Catalysed by hydroxymethylpyrimidine/phosphomethylpyrimidine kinase: thiD.
4) 4-Amino-5-hydroxymethyl-2-methylpyrimidine diphosphate + 4-Methyl-5-(2-phosphooxyethyl)thiazole => Thiamin monophosphate. 4-Amino-5-hydroxymethyl-2-methylpyrimidine diphosphate + 4-Methyl-5-(2-phosphooxyethyl)thiazole <=> Diphosphate + Thiamin monophosphate (R03223, EC 2.5.1.3). Catalysed by thiamine-phosphate pyrophosphorylase: J3R84_14950, thiE (J3R84_23775), J3R84_24060.

## Thiamine biosynthesis, prokaryotes, AIR (+ DXP/glycine) => TMP/TPP (module M00895, partly present)
1) Sulfur-carrier protein => Adenylyl-[sulfur-carrier protein]. Reaction R07459. No gene is listed for this step.
2) Adenylyl-[sulfur-carrier protein] => Thiocarboxy-[sulfur-carrier protein]. Reaction R07461. No gene is listed for this step.
3) New starting compound: Glycine => Iminoglycine. Glycine + Oxygen <=> Iminoglycine + Hydrogen peroxide (R07463, EC 1.4.3.19). Catalysed by glycine oxidase: J3R84_12660, thiO (J3R84_24075).
4) 1-Deoxy-D-xylulose 5-phosphate + Iminoglycine + Thiocarboxy-[sulfur-carrier protein] => 2-[(2R,5Z)-2-Carboxy-4-methylthiazol-5(2H)-ylidene]ethyl phosphate. 1-Deoxy-D-xylulose 5-phosphate + Iminoglycine + Thiocarboxy-[sulfur-carrier protein] <=> 2-[(2R,5Z)-2-Carboxy-4-methylthiazol-5(2H)-ylidene]ethyl phosphate + Sulfur-carrier protein + 2 H2O (R10247, EC 2.8.1.10). Catalysed by thiazole synthase: J3R84_24065.
5) 2-[(2R,5Z)-2-Carboxy-4-methylthiazol-5(2H)-ylidene]ethyl phosphate => 2-(2-Carboxy-4-methylthiazol-5-yl)ethyl phosphate. Reaction R09977. No gene is listed for this step.
6) New starting compound: Aminoimidazole ribotide => 4-Amino-2-methyl-5-(phosphooxymethyl)pyrimidine. Aminoimidazole ribotide + S-Adenosyl-L-methionine <=> 4-Amino-2-methyl-5-(phosphooxymethyl)pyrimidine + 5'-Deoxyadenosine + L-Methionine + Formate + CO (R03472, EC 4.1.99.17). Catalysed by phosphomethylpyrimidine synthase: thiC (J3R84_22045).
7) 4-Amino-2-methyl-5-(phosphooxymethyl)pyrimidine => 4-Amino-5-hydroxymethyl-2-methylpyrimidine diphosphate. Reaction R04509 (thiD), as in step 3 of module M00899.
8) 4-Amino-5-hydroxymethyl-2-methylpyrimidine diphosphate + 2-(2-Carboxy-4-methylthiazol-5-yl)ethyl phosphate => Thiamin monophosphate. 4-Amino-5-hydroxymethyl-2-methylpyrimidine diphosphate + 2-(2-Carboxy-4-methylthiazol-5-yl)ethyl phosphate <=> Thiamin monophosphate + Diphosphate + CO2 (R10712, EC 2.5.1.3). Catalysed by thiamine-phosphate pyrophosphorylase: J3R84_14950, thiE, J3R84_24060.
9) Thiamin monophosphate => Thiamin diphosphate. Reaction R00617. No gene is listed for this step.

## Further reactions
* Thiamin monophosphate => Thiamine. Thiamin monophosphate + H2O <=> Thiamine + Orthophosphate (R02135, EC 3.1.3.1, 3.1.3.100). Catalysed by alkaline phosphatase: J3R84_17550; ribosome biogenesis GTPase / thiamine phosphate phosphatase: rsgA (J3R84_31830).
* Thiamine => Thiamin diphosphate. ATP + Thiamine <=> AMP + Thiamin diphosphate (R00619, EC 2.7.6.2). Catalysed by thiamine pyrophosphokinase: J3R84_17215.
* Thiamin diphosphate => Thiamin monophosphate. Thiamin diphosphate + H2O <=> Thiamin monophosphate + Orthophosphate (R00615, EC 3.6.1.-). Catalysed by ribosome biogenesis GTPase / thiamine phosphate phosphatase: rsgA.
* Thiamin diphosphate => Thiamin triphosphate. Thiamin diphosphate + ADP <=> Thiamin triphosphate + AMP (R11319, EC 2.7.4.3). Catalysed by adenylate kinase: J3R84_05550.
* D-Glyceraldehyde 3-phosphate + Pyruvate => 1-Deoxy-D-xylulose 5-phosphate. Pyruvate + D-Glyceraldehyde 3-phosphate <=> 1-Deoxy-D-xylulose 5-phosphate + CO2 (R05636, EC 2.2.1.7). Catalysed by 1-deoxy-D-xylulose-5-phosphate synthase: dxs (J3R84_02635).
* [Enzyme]-cysteine + L-Cysteine => [Enzyme]-S-sulfanylcysteine. [Enzyme]-cysteine + L-Cysteine <=> [Enzyme]-S-sulfanylcysteine + L-Alanine (R07460, EC 2.8.1.7). Catalysed by cysteine desulfurase: J3R84_07585.

## Modules complete in this genome
* Thiamine salvage pathway, HMP/HET => TMP (M00899)
